# Amino acid metabolism > biosynthesis > pyruvate family > pyruvate-derived amino acids > ketol-acid reductoisomerase

Organism: Triticum aestivum
Source: MapMan bin assignment (PLAZA 5.0)

Genes assigned to this bin (3):
- LOC123069152 (ketol-acid reductoisomerase, chloroplastic)
- LOC123147551 (ketol-acid reductoisomerase, chloroplastic)
- LOC123183213 (ketol-acid reductoisomerase, chloroplastic)

Identifier: 4.1.3.2.2
Parent bin: Amino acid metabolism > biosynthesis > pyruvate family > pyruvate-derived amino acids
